# Peroxisome - Benincasa hispida (wax gourd)
KEGG pathway bhj04146
Organism: Benincasa hispida (wax gourd) (Eukaryotes > Plants > Eudicots > Cucumber family)
The steps and any description are KEGG's general ones. This genome's genes are matched to them by orthology.
Class: Cellular Processes > Transport and catabolism

Peroxisomes are essential organelles that play a key role in redox signalling and lipid homeostasis. They contribute to many crucial metabolic processes such as fatty acid oxidation, biosynthesis of ether lipids and free radical detoxification. The biogenesis of peroxisomes starts with the early peroxins PEX3, PEX16 and PEX19 and proceeds via several steps. The import of membrane proteins into peroxisomes needs PEX19 for recognition, targeting and insertion via docking at PEX3. Matrix proteins in the cytosol are recognized by peroxisomal targeting signals (PTS) and transported to the docking complex at the peroxisomal membrane. Peroxisomes' deficiencies lead to severe and often fatal inherited peroxisomal disorders (PD). PDs are usually classified in two groups. The first group is disorders of peroxisome biogenesis which include Zellweger syndrome, and the second group is single peroxisomal enzyme deficiencies.

## Interactions and regulation (reference wiring, genes placed by orthology)
PEX1 is linked to 120069120 [PEX6] (relation type not given).
120074160 [PEX7] is linked to PEX5 (relation type not given).
PEX5 is linked to PEX14 (relation type not given).
PEX13 is linked to PEX14 (relation type not given).

## Genes
SSE1 (120068857): peroxisome biogenesis protein 16 isoform X1 [K13335]
120070760: peroxisome biogenesis protein 3-2-like [K13336]
120092204: peroxisome biogenesis protein 19-1-like [K13337]
PEX1 (120082818): peroxisome biogenesis protein 1 isoform X1 [K13338; EC 3.6.4.-]
120069120: peroxisome biogenesis protein 6 [K13339; EC 3.6.4.-]
120074160: LOW QUALITY PROTEIN: peroxisome biogenesis protein 7-like [K13341]
PEX5 (120090526): peroxisome biogenesis protein 5 [K13342]
PEX14 (120071328): peroxisomal membrane protein PEX14 isoform X1 [K13343]
PEX13 (120069578): peroxisomal membrane protein 13 [K13344]
PEX12 (120080061): peroxisome biogenesis protein 12 isoform X1 [K13345]
PEX10 (120086397): peroxisome biogenesis factor 10 [K13346; EC 2.3.2.27]
TED3 (120070331): peroxisome biogenesis protein 2 isoform X1 [K06664; EC 2.3.2.27, 2.3.2.36]
120090319: protein sym-1 [K13347]
120092681: peroxisomal membrane protein PMP22 [K13347]
120074037: peroxisomal membrane protein PMP22-like [K13347]
120079769: PXMP2/4 family protein 2 [K13348]
120091374: uncharacterized protein LOC120091374 [K13348]
120075614: protein SYM1-like [K13348]
120077487: protein SYM1 [K13348]
120077740: protein SYM1 [K13348]
120090095: PXMP2/4 family protein 4-like [K13348]
PXN (120081721): peroxisomal nicotinamide adenine dinucleotide carrier [K13354]
120082736: 2-hydroxyacyl-CoA lyase [K12261; EC 4.1.2.63]
120081638: phytanoyl-CoA dioxygenase isoform X1 [K00477; EC 1.14.11.18]
ACX2 (120091150): acyl-coenzyme A oxidase, peroxisomal [K00232; EC 1.3.3.6]
120067915: acyl-coenzyme A oxidase, peroxisomal-like [K00232; EC 1.3.3.6]
ACX4 (120092092): acyl-coenzyme A oxidase 4, peroxisomal [K00232; EC 1.3.3.6]
120092948: peroxisomal acyl-coenzyme A oxidase 1-like [K00232; EC 1.3.3.6]
120068912: peroxisomal acyl-coenzyme A oxidase 1-like isoform X1 [K00232; EC 1.3.3.6]
120089524: acyl-coenzyme A oxidase 3, peroxisomal-like [K00232; EC 1.3.3.6]
120092446: 3-ketoacyl-CoA thiolase 2, peroxisomal-like [K07513; EC 2.3.1.16]
PKT4 (120069354): 3-ketoacyl-CoA thiolase 2, peroxisomal [K07513; EC 2.3.1.16]
KAT5 (120077856): 3-ketoacyl CoA thiolase 1, peroxisomal [K07513; EC 2.3.1.16]
SDRB (120078067): peroxisomal 2,4-dienoyl-CoA reductase [K13237; EC 1.3.1.124]
DCI1 (120071400): delta(3,5)-Delta(2,4)-dienoyl-CoA isomerase, peroxisomal isoform X1 [K12663; EC 5.3.3.21]
ABCD1 (120090351): ABC transporter D family member 1 [K25819; EC 7.6.2.4]
120067058: probable acyl-activating enzyme 16, chloroplastic [K01897; EC 6.2.1.3]
120068522: long chain acyl-CoA synthetase 4-like [K01897; EC 6.2.1.3]
120069184: long chain acyl-CoA synthetase 4-like isoform X1 [K01897; EC 6.2.1.3]
LACS9 (120086062): long chain acyl-CoA synthetase 9, chloroplastic [K01897; EC 6.2.1.3]
120074475: long chain acyl-CoA synthetase 6, peroxisomal-like isoform X1 [K01897; EC 6.2.1.3]
LACS2 (120088317): long chain acyl-CoA synthetase 2 [K01897; EC 6.2.1.3]
LACS8 (120077174): long chain acyl-CoA synthetase 8 [K01897; EC 6.2.1.3]
120089740: LOW QUALITY PROTEIN: long chain acyl-CoA synthetase 1-like [K01897; EC 6.2.1.3]
NUDX19 (120079006): nudix hydrolase 19, chloroplastic [K03426; EC 3.6.1.22]
120071035: nudix hydrolase 19, chloroplastic-like [K03426; EC 3.6.1.22]
120082509: malonyl-CoA decarboxylase, mitochondrial isoform X1 [K01578; EC 4.1.1.9]
CER4 (120082598): fatty acyl-CoA reductase 3-like [K13356; EC 1.2.1.84]
120074464: fatty acyl-CoA reductase 2, chloroplastic-like [K13356; EC 1.2.1.84]
120088798: fatty acyl-CoA reductase 3-like [K13356; EC 1.2.1.84]
120089216: fatty acyl-CoA reductase 3-like [K13356; EC 1.2.1.84]
120089252: fatty acyl-CoA reductase 3-like [K13356; EC 1.2.1.84]
MK (120078611): mevalonate kinase [K00869; EC 2.7.1.36]
120071631: serine--glyoxylate aminotransferase-like [K00830; EC 2.6.1.44, 2.6.1.45, 2.6.1.51]
120088725: serine--glyoxylate aminotransferase [K00830; EC 2.6.1.44, 2.6.1.45, 2.6.1.51]
120067122: isocitrate dehydrogenase [NADP] isoform X1 [K00031; EC 1.1.1.42]
120080113: isocitrate dehydrogenase [NADP] isoform X1 [K00031; EC 1.1.1.42]
120085018: probable sarcosine oxidase [K00306; EC 1.5.3.1, 1.5.3.7]
120091618: hydroxymethylglutaryl-CoA lyase, mitochondrial-like [K01640; EC 4.1.3.4]
120088423: hydroxymethylglutaryl-CoA lyase, mitochondrial isoform X1 [K01640; EC 4.1.3.4]
120083199: peroxisomal (S)-2-hydroxy-acid oxidase GLO3-like isoform X1 [K11517; EC 1.1.3.15]
120072613: peroxisomal (S)-2-hydroxy-acid oxidase GLO4-like isoform X1 [K11517; EC 1.1.3.15]
120085178: peroxisomal (S)-2-hydroxy-acid oxidase GLO4-like [K11517; EC 1.1.3.15]
GOX3 (120074255): (S)-2-hydroxy-acid oxidase GLO1 [K11517; EC 1.1.3.15]
120085655: catalase isozyme 1 [K03781; EC 1.11.1.6]
120085656: catalase isozyme 1-like [K03781; EC 1.11.1.6]
120075254: catalase isozyme 3 [K03781; EC 1.11.1.6]
120080005: superoxide dismutase [Cu-Zn] 1-like isoform X1 [K04565; EC 1.15.1.1]
120069815: superoxide dismutase [Cu-Zn] [K04565; EC 1.15.1.1]
CSD3 (120074231): superoxide dismutase [Cu-Zn] 2 [K04565; EC 1.15.1.1]
CSD2 (120088776): superoxide dismutase [Cu-Zn], chloroplastic [K04565; EC 1.15.1.1]
120078496: superoxide dismutase [Fe], chloroplastic-like [K04564; EC 1.15.1.1]
FSD3 (120069930): superoxide dismutase [Fe] 3, chloroplastic [K04564; EC 1.15.1.1]
120082406: superoxide dismutase [Mn], mitochondrial-like [K04564; EC 1.15.1.1]
120070770: xanthine dehydrogenase 1-like [K00106; EC 1.17.1.4, 1.17.3.2]
IBR1 (120082711): tropinone reductase-like 3 [K11147; EC 1.1.-.-]
